Homologous recombination - Plasmodium reichenowi
KEGG pathway prei03440
Organism: Plasmodium reichenowi (Eukaryotes > Protists > Alveolates > Apicomplexans)
Projected from a reference pathway through KEGG orthologs, so not all of it need apply to this organism.
Class: Genetic Information Processing > Replication and repair

Interactions and regulation (reference wiring, genes placed by orthology):
  Key: -> activation, -| inhibition, => induced expression, =| repressed expression, --- binding, -+- dissociation, ..> indirect effect, -/- lost interaction, ... state change.
  PRSY57_0604400 [RAD50] --- PRSY57_0105700 [MRE11]

Genes:
  PRSY57_0508000: single-stranded DNA-binding protein [K03111]
  PRSY57_0604400: DNA repair protein RAD50, putative [K10866; EC 3.6.-.-]
  PRSY57_0105700: double-strand break repair protein MRE11, putative [K10865]
  PRSY57_0719000: hypothetical protein [K10881]
  PRSY57_0407000: replication protein A large subunit [K07466]
  PRSY57_1441400: replication factor A protein 3, putative [K10740]
  PRSY57_1105900: DNA repair protein RAD51, putative [K04482]
  PRSY57_0803000: DNA repair protein RAD54, putative [K10875; EC 5.6.2.-]
  PRSY57_1016400: DNA polymerase delta catalytic subunit [K02327; EC 2.7.7.7]
  PRSY57_0307300: DNA polymerase epsilon subunit b, putative [K02328]
  PRSY57_0916600: ATP-dependent DNA helicase Q1, putative [K10901; EC 5.6.2.4]
  PRSY57_1346100: DNA topoisomerase III, putative [K03165; EC 5.6.2.1]
